Organism: Pseudoalteromonas porphyrae. Proteins placed by automatic annotation (unreviewed entries).

Sub-pathway: 7,8-dihydroneopterin triphosphate from GTP
Step 1 of 1: GTP cyclohydrolase I (EC 3.5.4.16). Genes: folE2 (ADS77_10450, A0A0N0LZN4), folE2 (ADS77_04865, A0A0N1ENX9), folE (ADS77_11080, A0A0N1EX47)
  GTP + H2O = 7,8-dihydroneopterin 3'-triphosphate + formate + H(+) [RHEA:17473]

Pathway: 7,8-dihydroneopterin triphosphate biosynthesis (cofactor biosynthesis) in Pseudoalteromonas porphyrae.
